Organism: Testicularia cyperi. Proteins placed by automatic annotation (unreviewed entries).

Sub-pathway: lanosterol from farnesyl diphosphate
Step 1 of 3: squalene synthase (EC 2.5.1.21). Genes: BCV70DRAFT_200216 (A0A317XNW6)
  2 (2E,6E)-farnesyl diphosphate + NADPH + H(+) = squalene + 2 diphosphate + NADP(+) [RHEA:32295]
  2 (2E,6E)-farnesyl diphosphate + NADH + H(+) = squalene + 2 diphosphate + NAD(+) [RHEA:32299]
Step 2 of 3: squalene monooxygenase (EC 1.14.14.17). Genes: BCV70DRAFT_75105 (A0A317XUE7)
  squalene + reduced [NADPH--hemoprotein reductase] + O2 = (S)-2,3-epoxysqualene + oxidized [NADPH--hemoprotein reductase] + H2O + H(+) [RHEA:25282]

Pathway: lanosterol biosynthesis (terpene metabolism) in Testicularia cyperi.
